Organism: Erigeron canadensis
Source: MapMan bin assignment (PLAZA 5.0)

Genes assigned to this bin (1):
- ECA247G3893

MapMan bin: Protein biosynthesis > ribosome biogenesis > rRNA biosynthesis > post-transcriptional rRNA modification > pseudouridylation > H/ACA small nucleolar ribonucleoprotein (snoRNP) rRNA pseudouridylation complex > core component Nop10
Identifier: 17.1.1.2.2.1.3
Parent bin: Protein biosynthesis > ribosome biogenesis > rRNA biosynthesis > post-transcriptional rRNA modification > pseudouridylation > H/ACA small nucleolar ribonucleoprotein (snoRNP) rRNA pseudouridylation complex
